Pathway: Vancomycin resistance - Kribbella flavida
KEGG pathway kfl01502
Organism: Kribbella flavida (Prokaryotes > Bacteria > Actinomycetota > Kribbella)
The steps and any description are KEGG's general ones. This genome's genes are matched to them by orthology.
Class: Human Diseases > Drug resistance: antimicrobial

[Interactions and regulation (reference wiring, genes placed by orthology)]
  Vancomycin is linked to Kfla_3624 [vanSAc] (relation type not given).
  Kfla_3624 [vanSAc] activates Kfla_3625 [vanRAc] by phosphorylation.
  Kfla_3625 [vanRAc] induces expression of Kfla_3621 [vanX], Kfla_3619 [vanH], Kfla_3620 [vanB] and Kfla_0880 [vanY]/Kfla_3626 [vanY].

[Genes]
  Kfla_3624: histidine kinase [K18351; EC 2.7.13.3]
  Kfla_3625: two component transcriptional regulator, winged helix family [K18352]
  Kfla_3621: D-Ala-D-Ala dipeptidase [K08641; EC 3.4.13.22]
  Kfla_0784: D-alanine/D-alanine ligase [K01921; EC 6.3.2.4]
  Kfla_4838: D-alanine/D-alanine ligase [K01921; EC 6.3.2.4]
  Kfla_7073: D-alanine/D-alanine ligase [K01921; EC 6.3.2.4]
  Kfla_6041: alanine racemase [K01775; EC 5.1.1.1]
  Kfla_3619: D-isomer specific 2-hydroxyacid dehydrogenase NAD-binding protein [K18347; EC 1.1.1.-]
  Kfla_3620: D-alanine/D-alanine ligase [K15739; EC 6.1.2.1]
  Kfla_2883: UDP-N-acetylmuramoylalanyl-D-glutamyl-2,6-diaminopimelate/D-alanyl-D-alanylligase [K01929; EC 6.3.2.10]
  Kfla_2884: phospho-N-acetylmuramoyl-pentapeptide-transferas e [K01000; EC 2.7.8.13]
  Kfla_6599: phospho-N-acetylmuramoyl-pentapeptide-transferas e [K01000; EC 2.7.8.13]
  Kfla_3622: UDP-N-acetylglucosamine--N-acetylmuramyl-(pentapeptide) pyrophosphoryl-undecaprenol N-acetylglucosamine transferase [K02563; EC 2.4.1.227]
  Kfla_0880: peptidase M15B and M15C DD-carboxypeptidase VanY/endolysin [K07260; EC 3.4.17.14]
  Kfla_3626: peptidase M15B and M15C DD-carboxypeptidase VanY/endolysin [K07260; EC 3.4.17.14]
  Kfla_2363: Endonuclease/exonuclease/phosphatase [K18353]
  Kfla_1644: VanW family protein [K18346]
